L-asparagine biosynthesis in Paraprevotella xylaniphila YIT 11841

Class: Amino-acid biosynthesis. Proteins placed by automatic annotation (unreviewed entries).

Sub-pathway: L-asparagine from L-aspartate (ammonia route)
Step 1 of 1: aspartate--ammonia ligase (EC 6.3.1.1). Genes: asnA (HMPREF9442_00927, F3QRX2)
  L-aspartate + NH4(+) + ATP = L-asparagine + AMP + diphosphate + H(+) [RHEA:11372]
